1,6-anhydro-N-acetylmuramate degradation in Antarctobacter aquimaris

Class: Amino-sugar metabolism. Proteins placed by automatic annotation (unreviewed entries).

Member: anhydro-N-acetylmuramic acid kinase (EC 2.7.1.170). Genes: anmK (MAA8898_00975, A0A238K3K3)
  1,6-anhydro-N-acetyl-beta-muramate + ATP + H2O = N-acetyl-D-muramate 6-phosphate + ADP + H(+) [RHEA:24952]
